One subsystem of Minicystis-rosea (paromita98/RECONSTRUCTION-OF-GENOME-SCALE-METABOLIC-MODEL), a genome-scale metabolic model of Minicystis rosea: 5 reactions and 2 genes.

1. S-Adenosyl-L-methionine:L-homocysteine S-methyltransferase, EC 2.1.1.10
   S-Adenosyl-L-methionine + Homocysteine -> H+ + L-Methionine + S-Adenosyl-homocysteine  (cytosol)
   Genes: NZ_CP016211_1_11687773_11685896

2. 5-Methyltetrahydrofolate:L-homocysteine S-methyltransferase, EC 2.1.1.13
   Homocysteine + 5-Methyltetrahydrofolate -> L-Methionine + Tetrahydrofolate  (cytosol)
   Genes: NZ_CP016211_1_8143512_8147219

3. Trimethylaminoacetate:L-homosysteine S-methyltransferase, EC 2.1.1.5
   Homocysteine + BET -> L-Methionine + Dimethylglycine  (cytosol)

4. S-methylmethionine homocysteine transmethylase, EC 2.1.1.10
   S-Methyl-L-methionine + Homocysteine -> H+ + 2 L-Methionine  (cytosol)
   Genes: NZ_CP016211_1_11687773_11685896

5. 5-methyltetrahydropteroyltri-L-glutamate:L-selenohomocysteine Se-methyltransferase, EC 2.1.1.13
   5-Methyltetrahydropteroyltri-L-glutamate + Selenohomocysteine <-> Tetrahydropteroyltri-L-glutamate + Selenomethionine  (cytosol)
   Genes: NZ_CP016211_1_8143512_8147219

Subsystem: L-methionine salvage from L-homocysteine